Mycolic acid biosynthesis - Gordonia amicalis
KEGG pathway gami00074
Organism: Gordonia amicalis (Prokaryotes > Bacteria > Actinomycetota > Gordonia)
The steps and any description are KEGG's general ones. This genome's genes are matched to them by orthology.
Class: Metabolism > Lipid metabolism

[Meromycolic acid biosynthesis, initiation and elongation FAS II (KasA) (module M00885, complete in this genome)]
Step 1: Acetyl-CoA => Malonyl-CoA. ATP + Acetyl-CoA + HCO3- <=> ADP + Orthophosphate + Malonyl-CoA (R00742, EC 6.4.1.2). Catalysed by acetyl-CoA/propionyl-CoA/long-chain acyl-CoA carboxylase, biotin carboxylase, biotin carboxyl carrier protein: IHQ52_11880; acetyl-CoA/propionyl-CoA carboxylase carboxyl transferase subunit: IHQ52_18860.
Step 2: Malonyl-CoA + Acyl-carrier protein => Malonyl-[acyl-carrier protein]. Malonyl-CoA + Acyl-carrier protein <=> CoA + Malonyl-[acyl-carrier protein] (R01626, EC 2.3.1.39, 2.3.1.-). Catalysed by [acyl-carrier-protein] S-malonyltransferase: IHQ52_18845; fatty acid synthase, bacteria type: IHQ52_12580.
Step 3: Long-chain acyl-CoA + Malonyl-[acyl-carrier protein] => Long-chain 3-oxoacyl-[acyl-carrier protein]. Long-chain acyl-CoA + Malonyl-[acyl-carrier protein] <=> Long-chain 3-oxoacyl-[acyl-carrier protein] + CoA + CO2 (R13257, EC 2.3.1.301). Catalysed by mycobacterial beta-ketoacyl-[acyl-carrier protein] synthase III: IHQ52_10380.
Step 4: From the product of step 2: Long-chain acyl-[acyl-carrier protein] + Malonyl-[acyl-carrier protein] => Long-chain 3-oxoacyl-[acyl-carrier protein]. Long-chain acyl-[acyl-carrier protein] + Malonyl-[acyl-carrier protein] <=> Long-chain 3-oxoacyl-[acyl-carrier protein] + CO2 + Acyl-carrier protein (R13258, EC 2.3.1.293). Catalysed by meromycolic acid 3-oxoacyl-[acyl-carrier protein] synthase I: IHQ52_18855.
Step 5: Long-chain 3-oxoacyl-[acyl-carrier protein] => Long-chain (3R)-3-hydroxyacyl-[acyl-carrier protein]. Long-chain (3R)-3-hydroxyacyl-[acyl-carrier protein] + NADP+ <=> Long-chain 3-oxoacyl-[acyl-carrier protein] + NADPH + H+ (R13259, EC 1.1.1.-). Catalysed by meromycolic acid 3-oxoacyl-[acyl-carrier protein] reductase: fabG1 (IHQ52_15780).
Step 6: Long-chain (3R)-3-hydroxyacyl-[acyl-carrier protein] => Long-chain trans-2-enoyl-[acyl-carrier protein]. Long-chain (3R)-3-hydroxyacyl-[acyl-carrier protein] <=> Long-chain trans-2-enoyl-[acyl-carrier protein] + H2O (R13260, EC 4.2.1.-). Catalysed by meromycolic acid (3R)-3-hydroxyacyl-[acyl-carrier protein] dehydratase HadAB: IHQ52_08260, IHQ52_13480.
Step 7: Long-chain trans-2-enoyl-[acyl-carrier protein] => Long-chain acyl-[acyl-carrier protein]. Long-chain acyl-[acyl-carrier protein] + NAD+ <=> Long-chain trans-2-enoyl-[acyl-carrier protein] + NADH + H+ (R13261, EC 1.3.1.118). Catalysed by meromycolic acid enoyl-[acyl-carrier protein] reductase: inhA (IHQ52_15775).
Step 8: From the product of step 2: Very-long-chain acyl-[acyl-carrier protein] + Malonyl-[acyl-carrier protein] => Very-long-chain 3-oxoacyl-[acyl-carrier protein]. Very-long-chain acyl-[acyl-carrier protein] + Malonyl-[acyl-carrier protein] <=> Very-long-chain 3-oxoacyl-[acyl-carrier protein] + CO2 + Acyl-carrier protein (R13262, EC 2.3.1.293). Catalysed by meromycolic acid 3-oxoacyl-[acyl-carrier protein] synthase I: IHQ52_18855.
Step 9: Very-long-chain 3-oxoacyl-[acyl-carrier protein] => Very-long-chain (3R)-3-hydroxyacyl-[acyl-carrier protein]. Very-long-chain (3R)-3-hydroxyacyl-[acyl-carrier protein] + NADP+ <=> Very-long-chain 3-oxoacyl-[acyl-carrier protein] + NADPH + H+ (R13263, EC 1.1.1.-). Catalysed by meromycolic acid 3-oxoacyl-[acyl-carrier protein] reductase: fabG1.
Step 10: Very-long-chain (3R)-3-hydroxyacyl-[acyl-carrier protein] => Very-long-chain trans-2-enoyl-[acyl-carrier protein]. Very-long-chain (3R)-3-hydroxyacyl-[acyl-carrier protein] <=> Very-long-chain trans-2-enoyl-[acyl-carrier protein] + H2O (R13264, EC 4.2.1.-). Catalysed by meromycolic acid (3R)-3-hydroxyacyl-[acyl-carrier protein] dehydratase HadAB: IHQ52_08260, IHQ52_13480.
Step 11: Very-long-chain trans-2-enoyl-[acyl-carrier protein] => Very-long-chain acyl-[acyl-carrier protein]. Very-long-chain acyl-[acyl-carrier protein] + NAD+ <=> Very-long-chain trans-2-enoyl-[acyl-carrier protein] + NADH + H+ (R13265, EC 1.3.1.118). Catalysed by meromycolic acid enoyl-[acyl-carrier protein] reductase: inhA.
Step 12: From the product of step 2: Ultra-long-chain mono-unsaturated acyl-[acyl-carrier protein] + Malonyl-[acyl-carrier protein] => Ultra-long-chain mono-unsaturated 3-oxo-fatty acyl-[acyl-carrier protein]. Ultra-long-chain mono-unsaturated acyl-[acyl-carrier protein] + Malonyl-[acyl-carrier protein] <=> Ultra-long-chain mono-unsaturated 3-oxo-fatty acyl-[acyl-carrier protein] + CO2 + Acyl-carrier protein (R13266, EC 2.3.1.293). Catalysed by meromycolic acid 3-oxoacyl-[acyl-carrier protein] synthase I: IHQ52_18855.
Step 13: Ultra-long-chain mono-unsaturated 3-oxo-fatty acyl-[acyl-carrier protein] => Ultra-long-chain mono-unsaturated (3R)-3-hydroxyacyl-[acyl-carrier protein]. Ultra-long-chain mono-unsaturated (3R)-3-hydroxyacyl-[acyl-carrier protein] + NADP+ <=> Ultra-long-chain mono-unsaturated 3-oxo-fatty acyl-[acyl-carrier protein] + NADPH + H+ (R13267, EC 1.1.1.-). Catalysed by meromycolic acid 3-oxoacyl-[acyl-carrier protein] reductase: fabG1.
Step 14: Ultra-long-chain mono-unsaturated (3R)-3-hydroxyacyl-[acyl-carrier protein] => Ultra-long-chain mono-unsaturated trans-2-enoyl-[acyl-carrier protein]. Ultra-long-chain mono-unsaturated (3R)-3-hydroxyacyl-[acyl-carrier protein] <=> Ultra-long-chain mono-unsaturated trans-2-enoyl-[acyl-carrier protein] + H2O (R13268, EC 4.2.1.-). Catalysed by meromycolic acid (3R)-3-hydroxyacyl-[acyl-carrier protein] dehydratase HadAB: IHQ52_08260, IHQ52_13480.
Step 15: Ultra-long-chain mono-unsaturated trans-2-enoyl-[acyl-carrier protein] => Ultra-long-chain mono-unsaturated acyl-[acyl-carrier protein]. Ultra-long-chain mono-unsaturated acyl-[acyl-carrier protein] + NAD+ <=> Ultra-long-chain mono-unsaturated trans-2-enoyl-[acyl-carrier protein] + NADH + H+ (R13269, EC 1.3.1.118). Catalysed by meromycolic acid enoyl-[acyl-carrier protein] reductase: inhA.

[Mycolic acid biosynthesis, meromycolic acid + alpha-carboxyacyl-CoA + trehalose => TMM => TDM/mAGP/GMM (module M00887, complete in this genome)]
Step 1: Very-long-chain acyl-CoA => Very-long-chain alpha-carboxyacyl-CoA. ATP + Very-long-chain acyl-CoA + HCO3- <=> ADP + Orthophosphate + Very-long-chain alpha-carboxyacyl-CoA (R13256, EC 6.4.1.-). Catalysed by acetyl-CoA/propionyl-CoA/long-chain acyl-CoA carboxylase, biotin carboxylase, biotin carboxyl carrier protein: IHQ52_11880; long-chain acyl-CoA carboxylase carboxyl transferase subunit: IHQ52_03235; propionyl-CoA/long-chain acyl-CoA carboxylase carboxyl transferase subunit: IHQ52_11920; acyl-CoA carboxylase epsilon subunit: IHQ52_11915.
Step 2: New starting compound: Meromycolic acid => Meromycoloyl-[acp Pks13]. ATP + Meromycolic acid + Acyl-carrier protein <=> AMP + Diphosphate + Meromycoloyl-[acp Pks13] (R13274, EC 6.2.1.-). Catalysed by fatty acyl-AMP ligase FadD32: fadD32 (IHQ52_03245).
Step 3: Meromycoloyl-[acp Pks13] + Very-long-chain alpha-carboxyacyl-CoA + alpha,alpha-Trehalose => Trehalose mycolic-beta-ketoester. Meromycoloyl-[acp] + Very-long-chain alpha-carboxyacyl-CoA + alpha,alpha-Trehalose <=> Trehalose mycolic-beta-ketoester + CoA + CO2 + Acyl-carrier protein (R13275). Catalysed by polyketide synthase 13: pks13 (IHQ52_03240).
Step 4: Trehalose mycolic-beta-ketoester => Trehalose monomycolate. Trehalose monomycolate + NADP+ <=> Trehalose mycolic-beta-ketoester + NADPH + H+ (R13276). Catalysed by mycolic acid reductase: IHQ52_18035.
Step 5: Trehalose monomycolate => Trehalose dimycolate. 2 Trehalose monomycolate <=> alpha,alpha-Trehalose + Trehalose dimycolate (R13277, EC 2.3.1.122). Catalysed by diacylglycerol O-acyltransferase / trehalose O-mycolyltransferase / mycolyltransferase Ag85: IHQ52_00065, IHQ52_03000, IHQ52_03270, IHQ52_05220, IHQ52_06265, IHQ52_10765, IHQ52_10775.
Step 6: From the product of step 4: Trehalose monomycolate => mAGP. Trehalose monomycolate + AGP <=> alpha,alpha-Trehalose + mAGP (R13278, EC 2.3.1.-). Catalysed by diacylglycerol O-acyltransferase / trehalose O-mycolyltransferase / mycolyltransferase Ag85: IHQ52_00065, IHQ52_03000, IHQ52_03270, IHQ52_05220, IHQ52_06265, IHQ52_10765, IHQ52_10775.
Step 7: From the product of step 4: Trehalose monomycolate + D-Glucose => Glucose monomycolate. Trehalose monomycolate + D-Glucose <=> alpha,alpha-Trehalose + Glucose monomycolate (R13280, EC 2.3.1.-). Catalysed by diacylglycerol O-acyltransferase / trehalose O-mycolyltransferase / mycolyltransferase Ag85: IHQ52_00065, IHQ52_03000, IHQ52_03270, IHQ52_05220, IHQ52_06265, IHQ52_10765, IHQ52_10775.

[Meromycolic acid biosynthesis, initiation and elongation FAS II (KasA and KasB) (module M00886, partly present)]
Step 1: Acetyl-CoA => Malonyl-CoA. Reaction R00742 (IHQ52_11880, IHQ52_18860), as in step 1 of module M00885.
Step 2: Malonyl-CoA + Acyl-carrier protein => Malonyl-[acyl-carrier protein]. Reaction R01626 (IHQ52_18845, IHQ52_12580), as in step 2 of module M00885.
Step 3: Long-chain acyl-CoA + Malonyl-[acyl-carrier protein] => Long-chain 3-oxoacyl-[acyl-carrier protein]. Reaction R13257 (IHQ52_10380), as in step 3 of module M00885.
Step 4: From the product of step 2: Long-chain acyl-[acyl-carrier protein] + Malonyl-[acyl-carrier protein] => Long-chain 3-oxoacyl-[acyl-carrier protein]. Reaction R13258 (IHQ52_18855), as in step 4 of module M00885.
Step 5: Long-chain 3-oxoacyl-[acyl-carrier protein] => Long-chain (3R)-3-hydroxyacyl-[acyl-carrier protein]. Reaction R13259 (fabG1), as in step 5 of module M00885.
Step 6: Long-chain (3R)-3-hydroxyacyl-[acyl-carrier protein] => Long-chain trans-2-enoyl-[acyl-carrier protein]. Reaction R13260 (IHQ52_08260, IHQ52_13480), as in step 6 of module M00885.
Step 7: Long-chain trans-2-enoyl-[acyl-carrier protein] => Long-chain acyl-[acyl-carrier protein]. Reaction R13261 (inhA), as in step 7 of module M00885.
Step 8: From the product of step 2: Very-long-chain acyl-[acyl-carrier protein] + Malonyl-[acyl-carrier protein] => Very-long-chain 3-oxoacyl-[acyl-carrier protein]. Reaction R13262 (IHQ52_18855), as in step 8 of module M00885.
Step 9: Very-long-chain 3-oxoacyl-[acyl-carrier protein] => Very-long-chain (3R)-3-hydroxyacyl-[acyl-carrier protein]. Reaction R13263 (fabG1), as in step 9 of module M00885.
Step 10: Very-long-chain (3R)-3-hydroxyacyl-[acyl-carrier protein] => Very-long-chain trans-2-enoyl-[acyl-carrier protein]. Reaction R13264 (IHQ52_08260, IHQ52_13480), as in step 10 of module M00885.
Step 11: Very-long-chain trans-2-enoyl-[acyl-carrier protein] => Very-long-chain acyl-[acyl-carrier protein]. Reaction R13265 (inhA), as in step 11 of module M00885.
Step 12: From the product of step 2: Ultra-long-chain mono-unsaturated acyl-[acyl-carrier protein] + Malonyl-[acyl-carrier protein] => Ultra-long-chain mono-unsaturated 3-oxo-fatty acyl-[acyl-carrier protein]. Reaction R13266 (IHQ52_18855), as in step 12 of module M00885.
Step 13: Ultra-long-chain mono-unsaturated 3-oxo-fatty acyl-[acyl-carrier protein] => Ultra-long-chain mono-unsaturated (3R)-3-hydroxyacyl-[acyl-carrier protein]. Reaction R13267 (fabG1), as in step 13 of module M00885.
Step 14: Ultra-long-chain mono-unsaturated (3R)-3-hydroxyacyl-[acyl-carrier protein] => Ultra-long-chain mono-unsaturated trans-2-enoyl-[acyl-carrier protein]. Reaction R13268 (IHQ52_08260, IHQ52_13480), as in step 14 of module M00885.
Step 15: Ultra-long-chain mono-unsaturated trans-2-enoyl-[acyl-carrier protein] => Ultra-long-chain mono-unsaturated acyl-[acyl-carrier protein]. Reaction R13269 (inhA), as in step 15 of module M00885.
Step 16: From the product of step 2: Ultra-long-chain di-unsaturated acyl-[acyl-carrier protein] + Malonyl-[acyl-carrier protein] => Ultra-long-chain di-unsaturated 3-oxo-fatty acyl-[acyl-carrier protein]. Reaction R13270. No gene is listed for this step.
Step 17: Ultra-long-chain di-unsaturated 3-oxo-fatty acyl-[acyl-carrier protein] => Ultra-long-chain di-unsaturated (3R)-3-hydroxyacyl-[acyl-carrier protein]. Ultra-long-chain di-unsaturated (3R)-3-hydroxyacyl-[acyl-carrier protein] + NADP+ <=> Ultra-long-chain di-unsaturated 3-oxo-fatty acyl-[acyl-carrier protein] + NADPH + H+ (R13271, EC 1.1.1.-). Catalysed by meromycolic acid 3-oxoacyl-[acyl-carrier protein] reductase: fabG1.
Step 18: Ultra-long-chain di-unsaturated (3R)-3-hydroxyacyl-[acyl-carrier protein] => Ultra-long-chain di-unsaturated trans-2-enoyl-[acyl-carrier protein]. Reaction R13272. No gene is listed for this step.
Step 19: Ultra-long-chain di-unsaturated trans-2-enoyl-[acyl-carrier protein] => Ultra-long-chain di-unsaturated acyl-[acyl-carrier protein]. Ultra-long-chain di-unsaturated acyl-[acyl-carrier protein] + NAD+ <=> Ultra-long-chain di-unsaturated trans-2-enoyl-[acyl-carrier protein] + NADH + H+ (R13273, EC 1.3.1.118). Catalysed by meromycolic acid enoyl-[acyl-carrier protein] reductase: inhA.

[Further reactions]
  Apo-[acyl-carrier protein] => Acyl-carrier protein. CoA + Apo-[acyl-carrier protein] <=> Adenosine 3',5'-bisphosphate + Acyl-carrier protein (R01625, EC 2.7.8.7). Catalysed by holo-[acyl-carrier protein] synthase: IHQ52_12585; enterobactin synthetase component D / holo-[acyl-carrier protein] synthase: IHQ52_17110.

[Other genes on the map]
  /: holo-[acyl-carrier protein] synthase [EC:6.3.2.14 2.7.8.7]
  IHQ52_05575: acyl carrier protein [K02078]
  IHQ52_14430: acyl carrier protein [K02078]
  acpM (IHQ52_18850): meromycolate extension acyl carrier protein AcpM [K02078]
  IHQ52_11030: acyl-ACP desaturase [K03921; EC 1.14.19.2, 1.14.19.11, 1.14.19.26]
  IHQ52_17195: acyl-ACP desaturase [K03921; EC 1.14.19.2, 1.14.19.11, 1.14.19.26]
  IHQ52_22655: acyl-ACP desaturase [K03921; EC 1.14.19.2, 1.14.19.11, 1.14.19.26]

[Modules complete in this genome]
  Mycolic acid biosynthesis, meromycolic acid + alpha-carboxyacyl-CoA + trehalose => TMM => TDM/mAGP/GMM (M00887)
  Meromycolic acid biosynthesis, initiation and elongation FAS II (KasA) (M00885)
